MapMan bin: RNA processing > messenger ribonucleoparticle (mRNP) export > TREX/THO mRNP trafficking complex > THO subcomplex > component THOC2/Tho2
Species: Panicum hallii
Database: MapMan bin assignment (PLAZA 5.0)
Identifier: 16.10.1.1.2
Parent bin: RNA processing > messenger ribonucleoparticle (mRNP) export > TREX/THO mRNP trafficking complex > THO subcomplex

Genes assigned to this bin (1):
- Pahal.5G043800
